# Nucleotide metabolism > purines > GMP biosynthesis > AMP deaminase activities > N6-methylated-AMP deaminase (MAPDA/ADAL)

Organism: Arabidopsis thaliana
Source: MapMan bin assignment (MapMan store resource 532)

Genes assigned to this bin (1):
- AT4G04880 (adenosine/AMP deaminase family protein)

Identifier: 6.1.2.1.2
Parent bin: Nucleotide metabolism > purines > GMP biosynthesis > AMP deaminase activities
